One subsystem of Path2Models BMID000000140508, a genome-scale metabolic model of Methylobacterium extorquens (strain ATCC 14718 / DSM 1338 / AM1): 45 reactions and 74 genes.
The model assigns no subsystems; reactions are grouped by the KEGG pathway of their KEGG reaction, so a group may be only a fragment of its pathway. Arrows are two-way because the pipeline did not curate directions.

1. Acetyl-CoA:acetyl-CoA C-acetyltransferase, EC 2.3.1.16, 2.3.1.9
   CoA + acetoacetyl-CoA(4-) <-> 2 acetyl-CoA(4-)  (intracellular)
   Genes: Mex_1p3455 or Mex_1p3700

2. acetyl-CoA:enzyme N6-(dihydrolipoyl)lysine S-acetyltransferase, EC 2.3.1.12
   dihydrolipoylprotein + acetyl-CoA(4-) <-> CoA + [Dihydrolipoyllysine-residue acetyltransferase] S-acetyldihydrolipoyllysine  (intracellular)
   Genes: Mex_1p2989 or Mex_1p1542 or Mex_1p2986 or Mex_1p2987 or Mex_1p2990 or Mex_1p4470

3. R03270, EC 1.2.4.1
   H(+) + [Dihydrolipoyllysine-residue acetyltransferase] S-acetyldihydrolipoyllysine + Thiamine diphosphate <-> 2-Hydroxyethyl-ThPP + Enzyme N6-(lipoyl)lysine  (intracellular)
   Genes: Mex_1p2986 or Mex_1p2987 or Mex_1p1542 or Mex_1p2989 or Mex_1p2990 or Mex_1p4470

4. pyruvate:thiamin diphosphate acetaldehydetransferase (decarboxylating), EC 1.2.4.1, 2.2.1.6, 4.1.1.1
   H(+) + H(+) + pyruvate + Thiamine diphosphate <-> CO(2) + 2-Hydroxyethyl-ThPP  (intracellular)
   Genes: Mex_1p2986 or Mex_1p2987 or Mex_1p5051 or Mex_1p5321 or Mex_1p5323 or Mex_1p1542 or Mex_1p2989 or Mex_1p2990 or Mex_1p4470 or MetaCyc_GBY6_2830_MONOMER or MetaCyc_GBY6_2831_MONOMER

5. ATP:oxaloacetate carboxy-lyase (transphosphorylating;phosphoenolpyruvate-forming), EC 4.1.1.49
   CO(2) + ADP + phosphoenolpyruvate <-> ATP + oxaloacetate  (intracellular)
   Genes: Mex_1p1533 or Mex_1p1732 or Mex_1p4982 or MetaCyc_GBY6_1473_MONOMER

6. (S)-malate:NAD+ oxidoreductase, EC 1.1.1.299, 1.1.1.37, 1.1.1.38
   H(+) + NADH(2-) + oxaloacetate <-> NAD(+) + (S)-malate  (intracellular)
   Genes: Mex_1p1537 or MetaCyc_GBY6_1477_MONOMER

7. (S)-malate hydro-lyase (fumarate-forming), EC 4.2.1.2
   H2O + fumarate(2-) <-> (S)-malate  (intracellular)
   Genes: Mex_1p1338 or Mex_1p2857 or MetaCyc_GBY6_1278_MONOMER or MetaCyc_GBY6_2704_MONOMER

8. (S)-Malate:NADP+ oxidoreductase(oxaloacetate-decarboxylating), EC 1.1.1.38, 1.1.1.39, 1.1.1.40, 4.1.1.3
   CO(2) + pyruvate + NADPH <-> NADP(+) + (S)-malate  (intracellular)
   Genes: Mex_1p0594 or MetaCyc_GBY6_577_MONOMER

9. (S)-Malate:(acceptor) oxidoreductase, EC 1.1.5.4, 1.1.99.16
   H(+) + FAD + (S)-malate <-> H(+) + FADH2 + oxaloacetate  (intracellular)
   Genes: Mex_1p1401

10. phosphate:oxaloacetate carboxy-lyase (adding phosphate;phosphoenolpyruvate-forming), EC 4.1.1.31
   H(+) + oxaloacetate + phosphate <-> CO(2) + H2O + phosphoenolpyruvate  (intracellular)
   Genes: Mex_1p1732 or Mex_1p4982 or Mex_1p1533

11. pyruvate:ubiquinone oxidoreductase, EC 1.2.5.1
   H2O + pyruvate + Ubiquinone <-> CO(2) + acetate + Ubiquinol  (intracellular)
   Genes: Mex_1p1455

12. Acetaldehyde:NAD+ oxidoreductase, EC 1.17.1.4, 1.2.1.18, 1.2.1.19, 1.2.1.21, 1.2.1.22, 1.2.1.24, 1.2.1.28, 1.2.1.3, 1.2.1.31, 1.2.1.32, 1.2.1.36, 1.2.1.39, 1.2.1.41, 1.2.1.46, 1.2.1.47, 1.2.1.48, 1.2.1.5, 1.2.1.69, 1.2.1.8, 1.5.1.12
   H2O + acetaldehyde + NAD(+) <-> 2 H(+) + NADH(2-) + acetate  (intracellular)
   Genes: Mex_1p3652

13. ATP:acetate phosphotransferase, EC 2.7.2.1, 2.7.2.15
   acetyl phosphate(2-) + ADP <-> acetate + ATP  (intracellular)
   Genes: Mex_1p0383 or Mex_1p1891 or Mex_1p3807 or MetaCyc_GBY6_364_MONOMER or MetaCyc_GBY6_1800_MONOMER or MetaCyc_GBY6_3605_MONOMER

14. Acetyl-CoA:propanoate CoA-transferase, EC 2.8.3.1
   acetate + propionyl-CoA(4-) <-> acetyl-CoA(4-) + propionate  (intracellular)
   Genes: Mex_1p2054

15. acetyl-CoA:3-methyl-2-oxobutanoate C-acetyltransferase (thioester-hydrolysing, carboxymethyl-forming), EC 2.3.3.13, 4.1.3.12
   H2O + acetyl-CoA(4-) + 3-methyl-2-oxobutanoate <-> H(+) + CoA + (2S)-2-isopropylmalate(2-)  (intracellular)
   Genes: Mex_1p2867 or MetaCyc_GBY6_2714_MONOMER

16. acetyl-CoA:phosphate acetyltransferase, EC 2.3.1.8
   CoA + acetyl phosphate(2-) <-> acetyl-CoA(4-) + phosphate  (intracellular)
   Genes: Mex_1p1893 or MetaCyc_GBY6_1801_MONOMER

17. acetyl adenylate:CoA acetyltransferase, EC 6.2.1.1
   H(+) + AMP + acetyl-CoA(4-) <-> CoA + acetyl AMP  (intracellular)
   Genes: Mex_1p2531 or Mex_1p4877

18. ATP:acetate adenylyltransferase, EC 6.2.1.1
   H(+) + acetate + ATP <-> diphosphate(3-) + acetyl AMP  (intracellular)
   Genes: Mex_1p2531 or Mex_1p4877

19. ATP:pyruvate,phosphate phosphotransferase, EC 2.7.9.1
   pyruvate + ATP + phosphate <-> H(+) + diphosphate(3-) + AMP + phosphoenolpyruvate  (intracellular)
   Genes: Mex_1p3097 or MetaCyc_GBY6_2940_MONOMER

20. ATP:pyruvate 2-O-phosphotransferase, EC 2.7.1.40
   pyruvate + ATP <-> H(+) + ADP + phosphoenolpyruvate  (intracellular)
   Genes: Mex_1p2749 or Mex_1p2941 or Mex_2p0140 or MetaCyc_GBY6_5194_MONOMER or MetaCyc_GBY6_2603_MONOMER or MetaCyc_GBY6_2787_MONOMER

21. NTP:pyruvate O2-phosphotransferase, EC 2.7.1.40
   pyruvate + ribonucleoside triphosphate <-> ribonucleoside diphosphate + phosphoenolpyruvate  (intracellular)
   Genes: Mex_1p2749 or Mex_1p2941 or Mex_2p0140

22. GTP:oxaloacetate carboxy-lyase (adding GTP;phosphoenolpyruvate-forming), EC 4.1.1.32
   H(+) + oxaloacetate + GTP <-> CO(2) + GDP(2-) + phosphoenolpyruvate  (intracellular)
   Genes: Mex_1p1533 or Mex_1p1732 or Mex_1p4982

23. (S)-malate:NAD+ oxidoreductase (decarboxylating), EC 1.1.1.38, 1.1.1.39, 1.1.1.40, 4.1.1.3
   NAD(+) + (S)-malate <-> NADH(2-) + CO(2) + pyruvate  (intracellular)
   Genes: Mex_1p0594 or MetaCyc_GBY6_577_MONOMER

24. pyruvate:ferredoxin 2-oxidoreductase (CoA-acetylating), EC 1.2.7.-, 1.2.7.1
   H(+) + CO(2) + reduced ferredoxin + acetyl-CoA(4-) <-> CoA + oxidized ferredoxin + pyruvate  (intracellular)
   Genes: Mex_1p1542 or Mex_1p2986 or Mex_1p2987 or Mex_1p2989 or Mex_1p2990 or Mex_1p4470

25. (R)-Lactate:NAD+ oxidoreductase, EC 1.1.1.28
   H(+) + NADH(2-) + pyruvate <-> (R)-lactate + NAD(+)  (intracellular)
   Genes: Mex_1p4794 or MetaCyc_GBY6_4526_MONOMER

26. (R)-S-Lactoylglutathione hydrolase, EC 3.1.2.6
   H(+) + (R)-lactate + glutathione <-> (R)-S-lactoylglutathionate(1-) + H2O  (intracellular)
   Genes: Mex_1p2476 or MetaCyc_GBY6_1149_MONOMER or MetaCyc_GBY6_2342_MONOMER or MetaCyc_GBY6_2448_MONOMER or MetaCyc_GBY6_3456_MONOMER or MetaCyc_GBY6_3957_MONOMER

27. (R)-S-Lactoylglutathione methylglyoxal-lyase (isomerizing), EC 4.4.1.5
   methylglyoxal + glutathione <-> (R)-S-lactoylglutathionate(1-)  (intracellular)
   Genes: Mex_1p0359 or Mex_1p4683 or MetaCyc_GBY6_2943_MONOMER or MetaCyc_GBY6_340_MONOMER or MetaCyc_GBY6_4426_MONOMER

28. (R)-Lactaldehyde:NAD+ 2-oxidoreductase, EC 1.2.1.21, 1.2.1.23
   H2O + NAD(+) + (R)-lactaldehyde <-> 2 H(+) + NADH(2-) + (R)-lactate  (intracellular)

29. enzyme N6-(dihydrolipoyl)lysine:NAD+ oxidoreductase, EC 1.8.1.4
   H(+) + NADH(2-) + Enzyme N6-(lipoyl)lysine <-> dihydrolipoylprotein + NAD(+)  (intracellular)
   Genes: Mex_1p1542 or Mex_1p2990 or Mex_1p4470 or Mex_1p1540 or Mex_1p1541 or Mex_1p2986 or Mex_1p2987 or Mex_1p2989

30. (S)-lactaldehyde:NAD+ oxidoreductase, EC 1.2.1.-, 1.2.1.21, 1.2.1.22
   H2O + (S)-lactaldehyde + NAD(+) <-> 2 H(+) + NADH(2-) + (S)-lactate  (intracellular)

31. (S)-Lactate:NAD+ oxidoreductase, EC 1.1.1.27
   H(+) + NADH(2-) + pyruvate <-> (S)-lactate + NAD(+)  (intracellular)
   Genes: MetaCyc_GBY6_1477_MONOMER

32. acetaldehyde:NAD+ oxidoreductase (CoA-acetylating), EC 1.2.1.10
   H(+) + NADH(2-) + acetyl-CoA(4-) <-> CoA + acetaldehyde + NAD(+)  (intracellular)

33. Acetaldehyde:NADP+ oxidoreductase, EC 1.2.1.3, 1.2.1.4, 1.2.1.5
   H2O + NADP(+) + acetaldehyde <-> 2 H(+) + acetate + NADPH  (intracellular)
   Genes: Mex_1p3652

34. Acetyl phosphate phosphohydrolase, EC 3.6.1.7
   H2O + acetyl phosphate(2-) <-> H(+) + acetate + phosphate  (intracellular)
   Genes: Mex_1p3206

35. diphosphate:acetate phosphotransferase, EC 2.7.2.12
   acetyl phosphate(2-) + phosphate <-> diphosphate(3-) + acetate  (intracellular)
   Genes: Mex_1p0383 or Mex_1p1891 or Mex_1p3807

36. Acetate:CoA ligase (ADP-forming), EC 6.2.1.13
   CoA + acetate + ATP <-> acetyl-CoA(4-) + ADP + phosphate  (intracellular)
   Genes: Mex_1p2531 or Mex_1p4877

37. Acetyl-CoA:carbon-dioxide ligase (ADP-forming), EC 6.4.1.2
   H(+) + malonyl-CoA(5-) + ADP + phosphate <-> acetyl-CoA(4-) + ATP + bicarbonate  (intracellular)
   Genes: Mex_1p0865 or Mex_1p0866 or Mex_1p4889 or Mex_1p5183

38. Pyruvate:carbon-dioxide ligase (ADP-forming), EC 6.4.1.1
   pyruvate + ATP + bicarbonate <-> H(+) + oxaloacetate + ADP + phosphate  (intracellular)

39. ITP:oxaloacetate carboxy-lyase (adding ITP; phosphoenolpyruvate-forming), EC 4.1.1.32, 4.1.1.49
   H(+) + CO(2) + phosphoenolpyruvate + IDP <-> ITP(3-) + oxaloacetate  (intracellular)
   Genes: Mex_1p1533 or Mex_1p1732 or Mex_1p4982

40. (S)-malate:NADP+ oxidoreductase, EC 1.1.1.299, 1.1.1.82
   H(+) + oxaloacetate + NADPH <-> NADP(+) + (S)-malate  (intracellular)
   Genes: Mex_1p1537

41. acetyl-CoA:glyoxylate C-acetyltransferase (thioester-hydrolysing, carboxymethyl-forming), EC 2.3.3.9, 4.1.3.2
   H2O + acetyl-CoA(4-) + glyoxylate <-> H(+) + CoA + (S)-malate  (intracellular)

42. oxaloacetate carboxy-lyase (pyruvate-forming), EC 1.1.1.38, 1.1.1.40, 4.1.1.-, 4.1.1.3
   H(+) + oxaloacetate <-> CO(2) + pyruvate  (intracellular)
   Genes: MetaCyc_GBY6_1879_MONOMER

43. Acetyl-CoA:formate C-acetyltransferase, EC 1.97.1.4, 2.3.1.54
   CoA + pyruvate <-> acetyl-CoA(4-) + formate  (intracellular)
   Genes: Mex_1p1542 or Mex_1p2986 or Mex_1p2987 or Mex_1p2989 or Mex_1p2990 or Mex_1p4470

44. ATP:pyruvate,water phosphotransferase, EC 2.7.9.2
   H2O + pyruvate + ATP <-> 2 H(+) + AMP + phosphoenolpyruvate + phosphate  (intracellular)
   Genes: Mex_1p2749 or Mex_1p2941 or Mex_2p0140 or MetaCyc_GBY6_2940_MONOMER

45. Succinate:ubiquinone oxidoreductase, EC 1.3.5.1
   succinate(2-) + Ubiquinone <-> Ubiquinol + fumarate(2-)  (intracellular)
   Genes: Mex_1p3859 or Mex_1p3860 or Mex_1p3861 or Mex_1p3863

Subsystem: Pyruvate metabolism